Folate biosynthesis in Thermotomaculum hydrothermale AC55

Genome GCF_016592575.1 (Acidobacteriota); 5 of 9 orthologous groups present.

- FolE, GTP cyclohydrolase I (COG0302; EC 3.5.4.16): TTHT_RS09470 (WP_201327734.1, 194 aa)
  GTP + H2O = 7,8-dihydroneopterin 3'-triphosphate + formate + H(+)
- NIF3, GTP cyclohydrolase II (COG0327; EC 3.5.4.16): TTHT_RS01630 (WP_201328299.1, 254 aa)
  GTP + H2O = 7,8-dihydroneopterin 3'-triphosphate + formate + H(+)
- FolK, 7,8-dihydro-6-hydroxymethylpterin-pyrophosphokinase (COG0801; EC 2.7.6.3): TTHT_RS02190 (WP_201328406.1, 166 aa)
  6-hydroxymethyl-7,8-dihydropterin + ATP = (7,8-dihydropterin-6-yl)methyl diphosphate + AMP + H(+)
- FolP, Dihydropteroate synthase (COG0294; EC 2.5.1.15): TTHT_RS04995 (WP_201328939.1, 399 aa)
  (7,8-dihydropterin-6-yl)methyl diphosphate + 4-aminobenzoate = 7,8-dihydropteroate + diphosphate
- FolC, Folylpolyglutamate synthase/Dihydrofolate synthase (COG0285; EC 6.3.2.12;EC 6.3.2.17): TTHT_RS09730 (WP_201327786.1, 428 aa)
  7,8-dihydropteroate + L-glutamate + ATP = 7,8-dihydrofolate + ADP + phosphate + H(+); (6S)-5,6,7,8-tetrahydrofolyl-(gamma-L-Glu)(n) + L-glutamate + ATP = (6S)-5,6,7,8-tetrahydrofolyl-(gamma-L-Glu)(n+1) + ADP + phosphate + H(+)
Not found in this genome: FolE2 (COG1469), PhoA (COG1785), FolB (COG1539), FolA (COG0262)
